Organism: Setaria italica
Source: MapMan bin assignment (PLAZA 5.0)

Lipoate synthase (1):
Seita.7G121200

Lipoyltransferase (2):
Seita.3G374500, Seita.9G421600

MapMan bin: Coenzyme metabolism > lipoic acid biosynthesis
Identifier: 7.15
Parent bin: Coenzyme metabolism
Child terms with annotated genes: Coenzyme metabolism > lipoic acid biosynthesis > lipoate synthase (1); Coenzyme metabolism > lipoic acid biosynthesis > lipoyltransferase (2)
